Peroxisome - Desulfovibrio desulfuricans ATCC 27774
KEGG pathway dds04146
Organism: Desulfovibrio desulfuricans ATCC 27774 (Prokaryotes > Bacteria > Thermodesulfobacteriota > Desulfovibrio)
The steps and any description are KEGG's general ones. This genome's genes are matched to them by orthology.
Class: Cellular Processes > Transport and catabolism

Peroxisomes are essential organelles that play a key role in redox signalling and lipid homeostasis. They contribute to many crucial metabolic processes such as fatty acid oxidation, biosynthesis of ether lipids and free radical detoxification. The biogenesis of peroxisomes starts with the early peroxins PEX3, PEX16 and PEX19 and proceeds via several steps. The import of membrane proteins into peroxisomes needs PEX19 for recognition, targeting and insertion via docking at PEX3. Matrix proteins in the cytosol are recognized by peroxisomal targeting signals (PTS) and transported to the docking complex at the peroxisomal membrane. Peroxisomes' deficiencies lead to severe and often fatal inherited peroxisomal disorders (PD). PDs are usually classified in two groups. The first group is disorders of peroxisome biogenesis which include Zellweger syndrome, and the second group is single peroxisomal enzyme deficiencies.

[Genes]
- Ddes_1253: AMP-dependent synthetase and ligase [K01897; EC 6.2.1.3]
- Ddes_0641: Alanine--glyoxylate transaminase [K00830; EC 2.6.1.44, 2.6.1.45, 2.6.1.51]
- Ddes_0101: isocitrate/isopropylmalate dehydrogenase [K00031; EC 1.1.1.42]
- Ddes_1494: Catalase [K03781; EC 1.11.1.6]
- Ddes_0538: superoxide dismutase copper/zinc binding [K04565; EC 1.15.1.1]
